Lipopolysaccharide biosynthesis in Halomonas chromatireducens

Class: Bacterial outer membrane biogenesis. Proteins placed by automatic annotation (unreviewed entries).

Member: 3-deoxy-8-phosphooctulonate synthase (EC 2.5.1.55). Genes: kdsA (LOKO_02923, A0A120JWH7)
  D-arabinose 5-phosphate + phosphoenolpyruvate + H2O = 3-deoxy-alpha-D-manno-2-octulosonate-8-phosphate + phosphate [RHEA:14053]
Member: Kdo2-lipid IVA acyltransferase (EC 2.3.1.241). Genes: htrB_1 (LOKO_00713, A0A0X8HC60)
  an alpha-Kdo-(2->4)-alpha-Kdo-(2->6)-lipid IVA + a fatty acyl-[ACP] = an alpha-Kdo-(2->4)-alpha-Kdo-(2->6)-(acyl)-lipid IVA + holo-[ACP] [RHEA:69396]
